A KEGG organism pathway
Organism: Citrobacter werkmanii (Prokaryotes > Bacteria > Enterobacteria > Citrobacter)
The steps and any description are KEGG's general ones. This genome's genes are matched to them by orthology.

Reactions
* 1-Hydroxymethylnaphthalene => 1-Naphthaldehyde. 1-Hydroxymethylnaphthalene + NAD+ <=> 1-Naphthaldehyde + NADH + H+ (R06917, EC 1.1.1.1). Catalysed by S-(hydroxymethyl)glutathione dehydrogenase / alcohol dehydrogenase: CO701_09855; acetaldehyde dehydrogenase / alcohol dehydrogenase: CO701_08865; alcohol dehydrogenase: CO701_22855.
* (2-Naphthyl)methanol => 2-Naphthaldehyde. (2-Naphthyl)methanol + NAD+ <=> 2-Naphthaldehyde + NADH + H+ (R06927, EC 1.1.1.1). Catalysed by S-(hydroxymethyl)glutathione dehydrogenase / alcohol dehydrogenase: CO701_09855; acetaldehyde dehydrogenase / alcohol dehydrogenase: CO701_08865; alcohol dehydrogenase: CO701_22855.

Name of this pathway: Naphthalene degradation - Citrobacter werkmanii
KEGG pathway cwe00626
Class: Metabolism > Xenobiotics biodegradation and metabolism
